Pathway: Propanoate metabolism - Couchioplanes caeruleus
KEGG pathway ccaz00640
Organism: Couchioplanes caeruleus (Prokaryotes > Bacteria > Actinomycetota > Couchioplanes)
The steps and any description are KEGG's general ones. This genome's genes are matched to them by orthology.
Class: Metabolism > Carbohydrate metabolism

Propanoyl-CoA metabolism, propanoyl-CoA => succinyl-CoA (module M00741, partly present)
Step 1: Propanoyl-CoA => (S)-Methylmalonyl-CoA. ATP + Propanoyl-CoA + HCO3- <=> ADP + Orthophosphate + (S)-Methylmalonyl-CoA (R01859, EC 6.4.1.3). Catalysed by acetyl-CoA/propionyl-CoA/long-chain acyl-CoA carboxylase, biotin carboxylase, biotin carboxyl carrier protein: COUCH_04585; acetyl-CoA/propionyl-CoA carboxylase carboxyl transferase subunit: COUCH_30925; propionyl-CoA/long-chain acyl-CoA carboxylase carboxyl transferase subunit: COUCH_04650.
Step 2: (S)-Methylmalonyl-CoA <=> (R)-Methylmalonyl-CoA. (R)-Methylmalonyl-CoA <=> (S)-Methylmalonyl-CoA (R02765, EC 5.1.99.1). Catalysed by methylmalonyl-CoA/ethylmalonyl-CoA epimerase: mce (COUCH_07305).
Step 3: (R)-Methylmalonyl-CoA <=> Succinyl-CoA (R00833, EC 5.4.99.2). Catalysed by methylmalonyl-CoA mutase, N-terminal domain: COUCH_04515.

Further reactions
  Propenoyl-CoA <=> 3-Hydroxypropionyl-CoA. 3-Hydroxypropionyl-CoA <=> Propenoyl-CoA + H2O (R03045, EC 4.2.1.17). Catalysed by enoyl-CoA hydratase: COUCH_07440.
  3-Oxopropanoate => Acetyl-CoA. 3-Oxopropanoate + CoA + NAD+ <=> Acetyl-CoA + CO2 + NADH + H+ (R00705, EC 1.2.1.18, 1.2.1.27). Catalysed by malonate-semialdehyde dehydrogenase (acetylating) / methylmalonate-semialdehyde dehydrogenase: COUCH_20095.
  3-Oxopropanoate => Acetyl-CoA. 3-Oxopropanoate + CoA + NADP+ <=> Acetyl-CoA + CO2 + NADPH + H+ (R00706, EC 1.2.1.18). Catalysed by malonate-semialdehyde dehydrogenase (acetylating) / methylmalonate-semialdehyde dehydrogenase: COUCH_20095.
  (2S,3R)-3-Hydroxybutane-1,2,3-tricarboxylate <=> Succinate. (2S,3R)-3-Hydroxybutane-1,2,3-tricarboxylate <=> Pyruvate + Succinate (R00409, EC 4.1.3.30). Catalysed by isocitrate/methylisocitrate lyase: aceA (COUCH_18700).
  Propanoyl-CoA <=> Propionyladenylate. Propionyladenylate + CoA <=> AMP + Propanoyl-CoA (R00926, EC 6.2.1.1). Catalysed by acetyl-CoA synthetase: COUCH_09590, acs (COUCH_37920).
  Propionyladenylate <=> Propanoate. ATP + Propanoate <=> Diphosphate + Propionyladenylate (R01354, EC 6.2.1.1). Catalysed by acetyl-CoA synthetase: COUCH_09590, acs.
  Propanoyl phosphate <=> Propanoyl-CoA. Propanoyl-CoA + Orthophosphate <=> Propanoyl phosphate + CoA (R00921, EC 2.3.1.8). Catalysed by phosphate acetyltransferase: pta (COUCH_06605).
  2-Oxobutanoate <=> Propanoyl-CoA. 2-Oxobutanoate + CoA <=> Propanoyl-CoA + Formate (R06987, EC 2.3.1.54). Catalysed by formate C-acetyltransferase: pflB (COUCH_22710).
  Thiamin diphosphate + 2-Oxobutanoate => 2-(alpha-Hydroxypropyl)thiamine diphosphate. 2-Oxobutanoate + Thiamin diphosphate <=> 2-(alpha-Hydroxypropyl)thiamine diphosphate + CO2 (R10996, EC 1.2.4.4). Catalysed by 2-oxoisovalerate dehydrogenase E1 component subunit alpha: pdhA (COUCH_00415); 2-oxoisovalerate dehydrogenase E1 component subunit beta: COUCH_00420; 2-oxoisovalerate dehydrogenase E1 component: COUCH_30825.
  2-(alpha-Hydroxypropyl)thiamine diphosphate + Enzyme N6-(lipoyl)lysine <=> Enzyme N6-(S-propyldihydrolipoyl)lysine + Thiamin diphosphate (R10997, EC 1.2.4.4). Catalysed by 2-oxoisovalerate dehydrogenase E1 component subunit alpha: pdhA; 2-oxoisovalerate dehydrogenase E1 component subunit beta: COUCH_00420; 2-oxoisovalerate dehydrogenase E1 component: COUCH_30825.
  Enzyme N6-(dihydrolipoyl)lysine => Enzyme N6-(lipoyl)lysine. Enzyme N6-(dihydrolipoyl)lysine + NAD+ <=> Enzyme N6-(lipoyl)lysine + NADH + H+ (R07618, EC 1.8.1.4). Catalysed by dihydrolipoyl dehydrogenase: lpdA (COUCH_30400), lpdA (COUCH_32875).
  Propanoate <=> Propanoyl phosphate. ATP + Propanoate <=> ADP + Propanoyl phosphate (R01353, EC 2.7.2.1). Catalysed by acetate kinase: COUCH_06600.
  beta-Alanine <=> 3-Oxopropanoate. beta-Alanine + 2-Oxoglutarate <=> 3-Oxopropanoate + L-Glutamate (R00908, EC 2.6.1.19). Catalysed by 4-aminobutyrate aminotransferase / (S)-3-amino-2-methylpropionate transaminase / 5-aminovalerate transaminase: gabT (COUCH_25520).
  Acetyl-CoA => Malonyl-CoA. ATP + Acetyl-CoA + HCO3- <=> ADP + Orthophosphate + Malonyl-CoA (R00742, EC 6.4.1.2). Catalysed by acetyl-CoA carboxylase, biotin carboxylase subunit: COUCH_00850, COUCH_16080; acetyl-CoA carboxylase biotin carboxyl carrier protein: COUCH_06430, COUCH_16075; acetyl-CoA/propionyl-CoA/long-chain acyl-CoA carboxylase, biotin carboxylase, biotin carboxyl carrier protein: COUCH_04585; acetyl-CoA/propionyl-CoA carboxylase carboxyl transferase subunit: COUCH_30925.
  (S)-Methylmalonate semialdehyde => Propanoyl-CoA. (S)-Methylmalonate semialdehyde + CoA + NAD+ <=> Propanoyl-CoA + CO2 + NADH + H+ (R00935, EC 1.2.1.27). Catalysed by malonate-semialdehyde dehydrogenase (acetylating) / methylmalonate-semialdehyde dehydrogenase: COUCH_20095.
  Succinate <=> Succinyl-CoA. ATP + Succinate + CoA <=> ADP + Orthophosphate + Succinyl-CoA (R00405, EC 6.2.1.5). Catalysed by succinyl-CoA synthetase alpha subunit: sucD (COUCH_34675); succinyl-CoA synthetase beta subunit: sucC (COUCH_34680).
